Pyrimidine salvage in Haladaptatus halobius PSR5

Genome GCF_020618475.1 (Euryarchaeota); 9 of 11 orthologous groups present.

- Cdd, Cytidine deaminase (COG0295; EC 3.5.4.5): LIW51_RS06885 (WP_227376462.1, 128 aa)
- SsnA, Cytosine deaminase (COG0402; EC 3.5.4.1): LIW51_RS07125 (WP_227376508.1, 337 aa), LIW51_RS14225 (WP_227374769.1, 430 aa), LIW51_RS16810 (WP_227377626.1, 427 aa), LIW51_RS23175 (WP_227377448.1, 452 aa), LIW51_RS26305 (WP_227378412.1, 432 aa), LIW51_RS26345 (WP_227378419.1, 442 aa)
- Upp, Uracil phosphoribosyltransferase (COG0035; EC 2.4.2.9): LIW51_RS15835 (WP_227375060.1, 225 aa)
- Udk, Uridine kinase (COG0572; EC 2.7.1.48): LIW51_RS10310 (WP_227374053.1, 244 aa)
- NrdB, Ribonucleotide reductase beta subunit (COG0208; EC 1.17.4.1): LIW51_RS02095 (WP_227375600.1, 288 aa), LIW51_RS15550 (WP_227375005.1, 353 aa), LIW51_RS21175 (WP_227377003.1, 331 aa)
- NrdA, Ribonucleotide reductase alpha subunit (COG0209; EC 1.17.4.1): LIW51_RS12485 (WP_227374448.1, 1025 aa)
- Tdk, Thymidine kinase (COG1435; EC 2.7.1.21): LIW51_RS11235 (WP_227374221.1, 195 aa)
- Udp, Uridine phosphorylase (COG2820; EC 2.4.2.3): LIW51_RS06880 (WP_227376461.1, 272 aa), LIW51_RS13825 (WP_227374690.1, 260 aa)
- URH1, Pyrimidine-specific ribonucleoside hydrolase (COG1957; EC 3.2.2.8): LIW51_RS27980 (WP_227379300.1, 312 aa), LIW51_RS28005 (WP_227379305.1, 316 aa), LIW51_RS33095 (WP_227379727.1, 322 aa)
Not found in this genome: PyrR (COG2065), DeoA (COG0213)
